Chorismate biosynthesis in Novosphingobium chloroacetimidivorans

Class: Metabolic intermediate biosynthesis. Proteins placed by automatic annotation (unreviewed entries).

Sub-pathway: chorismate from D-erythrose 4-phosphate and phosphoenolpyruvate
Step 2 of 7: 3-dehydroquinate synthase (EC 4.2.3.4). Genes: aroB (HNO88_003133, A0A7W7KC70)
  7-phospho-2-dehydro-3-deoxy-D-arabino-heptonate = 3-dehydroquinate + phosphate [RHEA:21968]
Step 3 of 7: 3-dehydroquinate dehydratase (EC 4.2.1.10). Genes: aroQ (HNO88_000223, A0A7W7NU82)
  3-dehydroquinate = 3-dehydroshikimate + H2O [RHEA:21096]
Step 4 of 7: shikimate dehydrogenase (NADP(+)) (EC 1.1.1.25). Genes: aroE (HNO88_001169, A0A7W7NW70)
  shikimate + NADP(+) = 3-dehydroshikimate + NADPH + H(+) [RHEA:17737]
Step 5 of 7: shikimate kinase (EC 2.7.1.71). Genes: aroK (HNO88_003134, A0A7W7KBK0)
  shikimate + ATP = 3-phosphoshikimate + ADP + H(+) [RHEA:13121]
Step 6 of 7: 3-phosphoshikimate 1-carboxyvinyltransferase (EC 2.5.1.19). Genes: aroA (HNO88_000160, A0A7W7K769)
  3-phosphoshikimate + phosphoenolpyruvate = 5-O-(1-carboxyvinyl)-3-phosphoshikimate + phosphate [RHEA:21256]
Step 7 of 7: chorismate synthase (EC 4.2.3.5). Genes: aroC (HNO88_002678, A0A7W7KAQ2)
  5-O-(1-carboxyvinyl)-3-phosphoshikimate = chorismate + phosphate [RHEA:21020]
